# Nitrotoluene degradation - Streptomyces microflavus
KEGG pathway sfi00633
Organism: Streptomyces microflavus (Prokaryotes > Bacteria > Actinomycetota > Streptomyces)
The steps and any description are KEGG's general ones. This genome's genes are matched to them by orthology.
Class: Metabolism > Xenobiotics biodegradation and metabolism

## Reactions
- Trinitrotoluene => 4-Hydroxylamino-2,6-dinitrotoluene. Trinitrotoluene + 2 NADPH + 2 H+ <=> 4-Hydroxylamino-2,6-dinitrotoluene + 2 NADP+ + H2O (R08014, EC 1.-.-.-). Catalysed by N-ethylmaleimide reductase: SFUL_3947, SFUL_1439, SFUL_3331.
- 2,4-Diamino-6-nitrotoluene <=> 2,4-Diamino-6-hydroxylaminotoluene (R08034, EC 1.12.99.6). Catalysed by hydrogenase small subunit: SFUL_6916.
- Trinitrotoluene => 4-Hydroxylamino-2,6-dinitrotoluene. Trinitrotoluene + 2 NADH + 2 H+ <=> 4-Hydroxylamino-2,6-dinitrotoluene + 2 NAD+ + H2O (R08017, EC 1.-.-.-). Catalysed by N-ethylmaleimide reductase: SFUL_3947, SFUL_1439, SFUL_3331.
- Trinitrotoluene => 2-Hydroxylamino-4,6-dinitrotoluene. Trinitrotoluene + 2 NADH + 2 H+ <=> 2-Hydroxylamino-4,6-dinitrotoluene + 2 NAD+ + H2O (R08042, EC 1.-.-.-). Catalysed by N-ethylmaleimide reductase: SFUL_3947, SFUL_1439, SFUL_3331.
